Pathway: PD-L1 expression and PD-1 checkpoint pathway in cancer - Eumetopias jubatus (Steller sea lion)
KEGG pathway eju05235
Organism: Eumetopias jubatus (Steller sea lion) (Eukaryotes > Animals > Mammals > Carnivora)
Projected from a reference pathway through KEGG orthologs, so not all of it need apply to this organism.
Class: Human Diseases > Cancer: overview

Interactions and regulation (reference wiring, genes placed by orthology)
Key: -> activation, -| inhibition, => induced expression, =| repressed expression, --- binding, -+- dissociation, ..> indirect effect, -/- lost interaction, ... state change.
HIF1A => CD274
EGF -> EGFR
EGFR -> HRAS/KRAS/NRAS; PIK3CB group (PIK3CB, PIK3CA, PIK3CD, PIK3R3, PIK3R1, PIK3R2)
PIK3CB group -> Phosphatidylinositol-3,4,5-trisphosphate
Phosphatidylinositol-3,4,5-trisphosphate -> AKT2 group (AKT2, AKT1, AKT3, 114203265 [AKT])
AKT2 group -> CHUK/IKBKB/IKBKG (phosphorylation)
AKT2 group -> MTOR (indirect effect)
MTOR -> RPS6KB1/RPS6KB2 (phosphorylation)
CHUK/IKBKB/IKBKG phosphorylates NFKBIB/NFKBIA/NFKBIE
NFKBIB/NFKBIA/NFKBIE -+- NFKB1/RELA
NFKB1/RELA => CD274
HRAS/KRAS/NRAS -> RAF1
RAF1 -> MAP2K1/MAP2K2 (phosphorylation)
MAP2K1/MAP2K2 -> MAPK1/MAPK3 (phosphorylation)
MAPK1/MAPK3 -> FOS/JUN
FOS/JUN => CD274
EML4/ALK -> HRAS/KRAS/NRAS; PIK3CB group
PTEN/114210281 [PTEN] -/- Phosphatidylinositol-3,4,5-trisphosphate
IFNG -> IFNGR1/IFNGR2
IFNGR1/IFNGR2 -> HRAS/KRAS/NRAS; PIK3CB group; JAK1/JAK2
JAK1/JAK2 -> STAT1/STAT3 (phosphorylation)
STAT1/STAT3 => CD274
TLR2/TLR4/TWF2 -> the complex of MYD88 + TIRAP; the complex of TICAM1 + TICAM2
the complex of MYD88 + TIRAP -> TRAF6 (indirect effect)
TRAF6 -> MAP2K1/MAP2K2 (indirect effect)
MAPK1/MAPK3 -> NFATC1/NFATC2/NFATC3
NFATC1/NFATC2/NFATC3 => CD274
the complex of TICAM1 + TICAM2 -> CHUK/IKBKB/IKBKG (indirect effect)
NFKB1/RELA -+- NFKBIB/NFKBIA/NFKBIE
CD274 -> PDCD1
PDCD1 --- PTPN6/PTPN11/114213370 [PTPN11]
PTPN6/PTPN11/114213370 [PTPN11] => BATF/BATF2/BATF3 (indirect effect)
PTPN6/PTPN11/114213370 [PTPN11] -| CSNK2A2 group (CSNK2A2, CSNK2A1, CSNK2B, 114208559 [CSNK2A]) (indirect effect)
PTPN6/PTPN11/114213370 [PTPN11] -| PRKCQ
PTPN6/PTPN11/114213370 [PTPN11] -| PIK3CB group; ZAP70; MAPK1/MAPK3 (dephosphorylation)
CSNK2A2 group -| PTEN/114210281 [PTEN]
PTEN/114210281 [PTEN] -| Phosphatidylinositol-3,4,5-trisphosphate (dephosphorylation)
ZAP70 -> LAT (phosphorylation)
LAT --- PLCG1
PLCG1 -> D-myo-Inositol 1,4,5-trisphosphate; Diacylglycerol
Diacylglycerol -> RASGRP1
RASGRP1 -> HRAS/KRAS/NRAS
MAPK1/MAPK3 -> FOS/JUN (phosphorylation)
AKT2 group -> JUN
JUN -> FOS/JUN
PRKCQ -> NFKB1/RELA
CD4 --- LCK
LCK -> ZAP70 (phosphorylation)
CD247 -> PIK3CB group (indirect effect)
CD247 -> MAP3K3
MAP3K3 -> MAP2K3; MAP2K6 (phosphorylation)
MAP2K6 -> MAPK12 group (MAPK12, MAPK11, MAPK13, MAPK14) (phosphorylation)
MAP2K3 -> MAPK12 group (phosphorylation)
Calcium cation -> PPP3CA group (PPP3CA, PPP3CB, PPP3CC, PPP3R2, PPP3R1); RASGRP1
PPP3CA group -> NFATC2/NFATC1/NFATC3 (dephosphorylation)
CD28 -> PIK3CB group; PRKCQ

Genes
PIK3CB (114205617): phosphatidylinositol 4,5-bisphosphate 3-kinase catalytic subunit beta isoform isoform X1 [K00922; EC 2.7.1.153]
PIK3CA (114206954): phosphatidylinositol 4,5-bisphosphate 3-kinase catalytic subunit alpha isoform [K00922; EC 2.7.1.153]
PIK3CD (114213130): phosphatidylinositol 4,5-bisphosphate 3-kinase catalytic subunit delta isoform isoform X1 [K00922; EC 2.7.1.153]
PTEN (114210280): phosphatidylinositol 3,4,5-trisphosphate 3-phosphatase and dual-specificity protein phosphatase PTEN [K01110; EC 3.1.3.16, 3.1.3.48, 3.1.3.67]
114210281: phosphatidylinositol 3,4,5-trisphosphate 3-phosphatase and dual-specificity protein phosphatase PTEN-like [K01110; EC 3.1.3.16, 3.1.3.48, 3.1.3.67]
PLCG1 (114223136): 1-phosphatidylinositol 4,5-bisphosphate phosphodiesterase gamma-1 isoform X1 [K01116; EC 3.1.4.11]
NFKB1 (114199341): nuclear factor NF-kappa-B p105 subunit isoform X1 [K02580]
NFKBIB (114198928): NF-kappa-B inhibitor beta [K02581]
PIK3R3 (114224308): phosphatidylinositol 3-kinase regulatory subunit gamma [K02649]
PIK3R1 (114224631): phosphatidylinositol 3-kinase regulatory subunit alpha isoform X1 [K02649]
PIK3R2 (114226659): phosphatidylinositol 3-kinase regulatory subunit beta [K02649]
HRAS (114201560): GTPase HRas isoform X1 [K02833]
CSNK2A2 (114201602): casein kinase II subunit alpha' [K03097; EC 2.7.11.1]
114208559: casein kinase II subunit alpha [K03097; EC 2.7.11.1]
CSNK2A1 (114220654): LOW QUALITY PROTEIN: casein kinase II subunit alpha [K03097; EC 2.7.11.1]
CSNK2B (114222207): casein kinase II subunit beta [K03115]
TRAF6 (114215395): TNF receptor-associated factor 6 [K03175; EC 2.3.2.27]
PPP3CA (114201320): serine/threonine-protein phosphatase 2B catalytic subunit alpha isoform isoform X1 [K04348; EC 3.1.3.16]
PPP3CB (114214123): serine/threonine-protein phosphatase 2B catalytic subunit beta isoform isoform X1 [K04348; EC 3.1.3.16]
PPP3CC (114217489): serine/threonine-protein phosphatase 2B catalytic subunit gamma isoform isoform X1 [K04348; EC 3.1.3.16]
RASGRP1 (114221473): RAS guanyl-releasing protein 1 [K04350]
EGF (114222658): pro-epidermal growth factor [K04357]
EGFR (114213645): epidermal growth factor receptor isoform X1 [K04361; EC 2.7.10.1]
RAF1 (114207692): RAF proto-oncogene serine/threonine-protein kinase isoform X1 [K04366; EC 2.7.11.1]
MAP2K1 (114206298): dual specificity mitogen-activated protein kinase kinase 1 [K04368; EC 2.7.12.2]
MAP2K2 (114226331): dual specificity mitogen-activated protein kinase kinase 2 [K04369; EC 2.7.12.2]
MAPK1 (114202353): mitogen-activated protein kinase 1 [K04371; EC 2.7.11.24]
MAPK3 (114214409): mitogen-activated protein kinase 3 [K04371; EC 2.7.11.24]
FOS (114207358): proto-oncogene c-Fos [K04379]
MAP3K3 (114196698): mitogen-activated protein kinase kinase kinase 3 isoform X1 [K04421; EC 2.7.11.25]
MAP2K3 (114198178): dual specificity mitogen-activated protein kinase kinase 3 isoform X1 [K04432; EC 2.7.12.2]
MAP2K6 (114216197): dual specificity mitogen-activated protein kinase kinase 6 isoform X1 [K04433; EC 2.7.12.2]
MAPK12 (114218424): mitogen-activated protein kinase 12 [K04441; EC 2.7.11.24]
MAPK11 (114218476): mitogen-activated protein kinase 11 [K04441; EC 2.7.11.24]
MAPK13 (114222054): mitogen-activated protein kinase 13 isoform X1 [K04441; EC 2.7.11.24]
MAPK14 (114222247): mitogen-activated protein kinase 14 isoform X1 [K04441; EC 2.7.11.24]
NFATC1 (114202451): nuclear factor of activated T-cells, cytoplasmic 1 isoform X1 [K04446]
JAK2 (114219748): tyrosine-protein kinase JAK2 isoform X1 [K04447; EC 2.7.10.2]
JUN (114212152): transcription factor AP-1 [K04448]
114203265: RAC-beta serine/threonine-protein kinase [K04456; EC 2.7.11.1]
AKT2 (114203268): RAC-beta serine/threonine-protein kinase [K04456; EC 2.7.11.1]
AKT1 (114206518): RAC-alpha serine/threonine-protein kinase isoform X1 [K04456; EC 2.7.11.1]
AKT3 (114215523): RAC-gamma serine/threonine-protein kinase isoform X1 [K04456; EC 2.7.11.1]
CHUK (114205217): inhibitor of nuclear factor kappa-B kinase subunit alpha isoform X1 [K04467; EC 2.7.11.10]
IFNG (114214991): interferon gamma [K04687]
RPS6KB1 (114213794): ribosomal protein S6 kinase beta-1 [K04688; EC 2.7.11.1]
RPS6KB2 (114220439): ribosomal protein S6 kinase beta-2 isoform X1 [K04688; EC 2.7.11.1]
STAT3 (114201341): signal transducer and activator of transcription 3 isoform X1 [K04692]
MYD88 (114212285): myeloid differentiation primary response protein MyD88 isoform X1 [K04729]
NFKBIA (114217931): NF-kappa-B inhibitor alpha isoform X1 [K04734]
RELA (114220346): transcription factor p65 [K04735]
ALK (114205969): ALK tyrosine kinase receptor [K05119; EC 2.7.10.1]
IFNGR1 (114222763): LOW QUALITY PROTEIN: interferon gamma receptor 1 [K05132]
IFNGR2 (114218085): interferon gamma receptor 2 isoform X1 [K05133]
TIRAP (114222344): toll/interleukin-1 receptor domain-containing adapter protein isoform X1 [K05403]
TICAM2 (114200491): TRIF-related adaptor molecule [K05409]
PTPN6 (114222497): tyrosine-protein phosphatase non-receptor type 6 isoform X1 [K05697; EC 3.1.3.48]
TICAM1 (114226305): TIR domain-containing adapter molecule 1 [K05842]
LCK (114217100): tyrosine-protein kinase Lck [K05856; EC 2.7.10.2]
NFKBIE (114204458): NF-kappa-B inhibitor epsilon [K05872]
PPP3R2 (114213552): calcineurin subunit B type 2 [K06268]
PPP3R1 (114218910): calcineurin subunit B type 1 [K06268]
CD3D (114211431): T-cell surface glycoprotein CD3 delta chain [K06450]
CD3E (114211298): T-cell surface glycoprotein CD3 epsilon chain [K06451]
CD3G (114211373): T-cell surface glycoprotein CD3 gamma chain [K06452]
CD247 (114215569): T-cell surface glycoprotein CD3 zeta chain isoform X1 [K06453]
CD4 (114222546): T-cell surface glycoprotein CD4 isoform X1 [K06454]
CD28 (114215933): T-cell-specific surface glycoprotein CD28 isoform X1 [K06470]
PDCD1 (114210731): programmed cell death protein 1 [K06744]
CD274 (114219747): programmed cell death 1 ligand 1 isoform X1 [K06745]
MTOR (114213180): serine/threonine-protein kinase mTOR isoform X1 [K07203; EC 2.7.11.1]
IKBKB (114224851): inhibitor of nuclear factor kappa-B kinase subunit beta isoform X1 [K07209; EC 2.7.11.10]
IKBKG (114203804): NF-kappa-B essential modulator [K07210]
114213370: LOW QUALITY PROTEIN: tyrosine-protein phosphatase non-receptor type 11-like [K07293; EC 3.1.3.48]
PTPN11 (114219111): tyrosine-protein phosphatase non-receptor type 11 isoform X1 [K07293; EC 3.1.3.48]
ZAP70 (114209685): tyrosine-protein kinase ZAP-70 [K07360; EC 2.7.10.2]
LAT (114214380): linker for activation of T-cells family member 1 isoform X1 [K07362]
KRAS (114216565): GTPase KRas isoform X1 [K07827]
NRAS (114207931): GTPase NRas [K07828]
HIF1A (114217524): hypoxia-inducible factor 1 alpha [K08268]
BATF (114206352): ATF-like basic leucine zipper transcriptional factor [K09034]
BATF2 (114220420): ATF-like basic leucine zipper transcriptional factor [K09034]
BATF3 (114225927): ATF-like basic leucine zipper transcriptional factor [K09034]
TLR2 (114210089): toll-like receptor 2 [K10159]
TLR4 (114212737): toll-like receptor 4 isoform X1 [K10160]
TWF2 (114224948): toll-like receptor 9 isoform X1 [K10161]
JAK1 (114208347): tyrosine-protein kinase JAK1 [K11217; EC 2.7.10.2]
STAT1 (114223921): signal transducer and activator of transcription 1-alpha/beta [K11220]
EML4 (114219591): echinoderm microtubule-associated protein-like 4 [K15420]
NFATC2 (114225505): nuclear factor of activated T-cells, cytoplasmic 2 isoform X1 [K17332]
NFATC3 (114198925): nuclear factor of activated T-cells, cytoplasmic 3 isoform X1 [K17333]
PRKCQ (114217693): protein kinase C theta type [K18052; EC 2.7.11.13]
